4-aminobutanoate degradation in Colletotrichum salicis

Class: Amino-acid degradation. Proteins placed by automatic annotation (unreviewed entries).

Member: succinate-semialdehyde dehydrogenase (NAD(+)) (EC 1.2.1.24); succinate-semialdehyde dehydrogenase [NAD(P)(+)] (EC 1.2.1.16); succinate-semialdehyde dehydrogenase (NADP(+)) (EC 1.2.1.79). Genes: CSAL01_12196 (A0A135SQ18)
  succinate semialdehyde + NAD(+) + H2O = succinate + NADH + 2 H(+) [RHEA:13217]
  succinate semialdehyde + NADP(+) + H2O = succinate + NADPH + 2 H(+) [RHEA:13213]
